A KEGG organism pathway
Organism: Nordella sp. HKS 07 (Prokaryotes > Bacteria > Alphaproteobacteria > Nordella)
The steps and any description are KEGG's general ones. This genome's genes are matched to them by orthology.

## Genes
  ligD (G5V57_17085): DNA ligase D [K01971; EC 6.5.1.1]
  G5V57_00230: Ku protein [K10979]
  G5V57_04020: Ku protein [K10979]
  G5V57_17090: Ku protein [K10979]

The pathway described above: Non-homologous end-joining - Nordella sp. HKS 07
KEGG pathway noh03450
Class: Genetic Information Processing > Replication and repair
